RNA polymerase in Bernardetia litoralis DSM 6794

Genome GCF_000265505.1 (Bacteroidota); 6 of 16 orthologous groups present.

- RpoA, DNA-directed RNA polymerase, alpha subunit/40 kD subunit (COG0202): FLELI_RS14920 (WP_014798813.1, 330 aa)
- RpoB, DNA-directed RNA polymerase, beta subunit/140 kD subunit (COG0085): FLELI_RS03625 (WP_014796665.1, 1287 aa)
- RpoC, DNA-directed RNA polymerase, beta' subunit/160 kD subunit (COG0086): FLELI_RS11060 (WP_014798078.1, 1466 aa)
- RpoD, DNA-directed RNA polymerase, sigma subunit (sigma70/sigma32) (COG0568): FLELI_RS05280 (WP_014796981.1, 287 aa)
- RpoE, DNA-directed RNA polymerase specialized sigma subunit, sigma24 family (COG1595): FLELI_RS03970 (WP_014796736.1, 182 aa), FLELI_RS06095 (WP_014797143.1, 222 aa), FLELI_RS07275 (WP_014797371.1, 170 aa), FLELI_RS07720 (WP_014797456.1, 194 aa), FLELI_RS08015 (WP_014797513.1, 199 aa), FLELI_RS08270 (WP_014797557.1, 198 aa), FLELI_RS09060 (WP_014797702.1, 163 aa), FLELI_RS10250 (WP_014797921.1, 185 aa), FLELI_RS10765 (WP_014798023.1, 189 aa), FLELI_RS11105 (WP_014798087.1, 229 aa), FLELI_RS12320 (WP_014798315.1, 206 aa), FLELI_RS12430 (WP_014798338.1, 205 aa), FLELI_RS12935 (WP_014798437.1, 193 aa), FLELI_RS14895 (WP_014798807.1, 208 aa), FLELI_RS16390 (WP_014799094.1, 237 aa), FLELI_RS17490 (WP_245532671.1, 179 aa), FLELI_RS19700 (WP_014799735.1, 190 aa), FLELI_RS19795 (WP_245532676.1, 191 aa), FLELI_RS20135 (WP_014796037.1, 195 aa)
- RpoN, DNA-directed RNA polymerase specialized sigma subunit, sigma54 homolog (COG1508): FLELI_RS17805 (WP_014799366.1, 504 aa)
Not found in this genome: RpoE (COG3343), RpoEps (COG5503), RpoF (COG1460), RpoZ (COG1758), FliA (COG1191), RPB5 (COG2012), RPB7 (COG1095), RPB9 (COG1594), RPB11 (COG1761), RPC10 (COG1996)
